One subsystem of Path2Models BMID000000140437, a genome-scale metabolic model of Thermotoga sp. (strain RQ2): 1 reaction and 2 genes.
The model assigns no subsystems; reactions are grouped by the KEGG pathway of their KEGG reaction, so a group may be only a fragment of its pathway. Arrows are two-way because the pipeline did not curate directions.

- H(+) + NADH(2-) + aldehyde <-> NAD(+) + a primary alcohol in the intracellular. primary_alcohol:NAD+ oxidoreductase (EC 1.1.1.1, 1.1.1.71), encoded by MetaCyc_GH49_515_MONOMER or MetaCyc_GH49_651_MONOMER. KEGG R00623, R07326.

Subsystem: Fatty acid degradation